A KEGG organism pathway
Organism: Pseudoalteromonas rubra (Prokaryotes > Bacteria > other Gammaproteobacteria > Pseudoalteromonas)
Genes are placed on KEGG's reference pathway by orthology. The organism may not use every step.

[Reaction sequence 1 (genes listed for only part of it)]
1. D-Mannose => D-Mannose 6-phosphate. Reaction R01326. No gene is listed for this step.
2. D-Mannose 6-phosphate <=> D-Mannose 1-phosphate (R01818, EC 5.4.2.8). Catalysed by phosphomannomutase: AT705_07800, AT705_09810.
3. D-Mannose 1-phosphate => GDP-mannose. GTP + D-Mannose 1-phosphate <=> Diphosphate + GDP-mannose (R00885, EC 2.7.7.13). Catalysed by mannose-1-phosphate guanylyltransferase: AT705_18565; mannose-1-phosphate guanylyltransferase: cpsB (AT705_07805), cpsB (AT705_09815).

[Further reactions]
D-Fructose => D-Fructose 6-phosphate. ATP + D-Fructose <=> ADP + D-Fructose 6-phosphate (R00760, EC 2.7.1.4). Catalysed by fructokinase: AT705_22140.
D-Fructose 6-phosphate => D-Fructose 1,6-bisphosphate. ATP + D-Fructose 6-phosphate <=> ADP + D-Fructose 1,6-bisphosphate (R00756, EC 2.7.1.11). Catalysed by 6-phosphofructokinase 1: AT705_06720.
D-Fructose 1,6-bisphosphate => D-Fructose 6-phosphate. D-Fructose 1,6-bisphosphate + H2O <=> D-Fructose 6-phosphate + Orthophosphate (R00762, EC 3.1.3.11). Catalysed by fructose-1,6-bisphosphatase I: AT705_14400.
D-Fructose 1,6-bisphosphate <=> D-Glyceraldehyde 3-phosphate. D-Fructose 1,6-bisphosphate <=> Glycerone phosphate + D-Glyceraldehyde 3-phosphate (R01068, EC 4.1.2.13). Catalysed by fructose-bisphosphate aldolase, class II: AT705_09400.
D-Glyceraldehyde 3-phosphate <=> Glycerone phosphate (R01015, EC 5.3.1.1). Catalysed by triosephosphate isomerase (TIM): AT705_00380.
D-Fructose 1-phosphate <=> Glycerone phosphate + D-Glyceraldehyde (R02568, EC 4.1.2.13). Catalysed by fructose-bisphosphate aldolase, class II: AT705_09400.

[Other genes on the map]
AT705_22145: N-acylglucosamine 2-epimerase [K29027; EC 5.3.1.7]

This pathway is Fructose and mannose metabolism - Pseudoalteromonas rubra.
KEGG pathway prr00051
Class: Metabolism > Carbohydrate metabolism
